Pathway: Chlorocyclohexane and chlorobenzene degradation - Devosia rhodophyticola
KEGG pathway drp00361
Organism: Devosia rhodophyticola (Prokaryotes > Bacteria > Alphaproteobacteria > Devosia)
Genes are placed on KEGG's reference pathway by orthology. The organism may not use every step.
Class: Metabolism > Xenobiotics biodegradation and metabolism

## Reactions
* Chloroacetic acid => Glycolate. Chloroacetic acid + H2O <=> Glycolate + Hydrochloric acid (R05287, EC 3.8.1.2). Catalysed by 2-haloacid dehalogenase: PSQ90_04825, PSQ90_05990.
* 4-Chlorocatechol => 5-Chloro-2-hydroxymuconic semialdehyde. 4-Chlorocatechol + Oxygen <=> 5-Chloro-2-hydroxymuconic semialdehyde (R05406, EC 1.13.11.2). Catalysed by catechol 2,3-dioxygenase: PSQ90_04605.
